Gut microbiome atlas model msp_1227c: Inositol phosphate metabolism
Organism: Libanicoccus massiliensis (metagenomic species pangenome msp_1227c)
3 reactions.
The model file names no subsystems; reactions are grouped by the subsystem or pathway that their identifiers have in BiGG, VMH, KEGG or MetaCyc, so a group may be only a fragment of its pathway.

- H2O + Inositol 1-phosphate => Phosphate + H+ + L-Inositol in the cytosol. myo-Inositol 1-phosphate phosphahydrolase (EC 3.1.3.25), no gene assigned.
- H2O + Inositol 4-phosphate => Phosphate + H+ + L-Inositol in the cytosol. myo-Inositol 4-phosphate phosphahydrolase (EC 3.1.3.25), no gene assigned.
- ATP + 5-Dehydro-2-deoxy-D-gluconate => ADP + DKHP in the cytosol. ATP:5-dehydro-2-deoxy-D-gluconate 6-phosphotransferase (EC 2.7.1.92), no gene assigned.